IGHV1-2: predicted functional interactions
Reactome functional interaction network. Organism: Homo sapiens.

- IGHV1-2 has a predicted functional interaction (classifier score) with FCRL5 (1.00), IGHJ1 (0.90), IGHV1-18 (1.00), IGHV1-24 (1.00), IGHV1-45 (0.95), IGHV1-58 (0.97), IGHV1-69D (0.98), IGHV2-26 (0.99), IGHV3-15 (0.99), IGHV3-20 (1.00), IGHV3-21 (1.00), IGHV3-43 (0.99), IGHV3-49 (1.00), IGHV3-64 (0.93), IGHV3-66 (0.98), IGHV3-72 (0.99), IGHV3-73 (0.99), IGHV3-74 (1.00), IGHV4-28 (1.00), IGHV4-31 (0.99), IGHV4-4 (0.93), IGHV4-61 (1.00), IGHV5-51 (1.00), IGHV6-1 (0.98), IGKV1-13 (0.92), IGKV1-27 (1.00), IGKV1-6 (0.99), IGKV1-8 (0.99), IGKV1-9 (1.00), IGKV1D-13 (0.92), IGKV1D-17 (0.90), IGKV1D-33 (0.97), IGKV1D-39 (0.98), IGKV1D-43 (0.94), IGKV1D-8 (0.99), IGKV2-24 (0.99), IGKV2-28 (0.98), IGKV2D-29 (0.97), IGKV3D-11 (0.99), IGKV3D-15 (0.99), IGKV6-21 (0.97), IGLL5 (0.97), IGLV3-10 (0.99), IGLV3-9 (0.98), IGLV9-49 (0.94), LAX1 (0.91), TNFRSF17 (0.89).